Xanthomonas albilineans XaCN24

Carbohydrate-active enzymes of this genome, by CAZy family (locus or protein name [GenBank protein]).
Taxonomy ID: 29447
Lineage: cellular organisms; Bacteria; Pseudomonadati; Pseudomonadota; Gammaproteobacteria; Lysobacterales; Lysobacteraceae; Xanthomonas
Glycoside Hydrolases (GH) in 60 proteins; GlycosylTransferases (GT) in 36 proteins; Polysaccharide Lyases (PL) in 1 proteins; Carbohydrate Esterases (CE) in 5 proteins; Carbohydrate-Binding Modules (CBM) in 16 proteins

GH2 (1): XACN24_10830 [XZA02234.1]
GH3 (6): XACN24_05785 [XZA04062.1]; XACN24_05330 (fragment) [XZA04491.1]; XACN24_10835 [XZA04592.1]; XACN24_12385 (NagZ) [XZA02505.1]; XACN24_00300 [XZA03130.1]; XACN24_01765 [XZA03373.1]
GH5+CBM2 (3): XACN24_14585 [XZA02900.1]; XACN24_14595 [XZA02901.1]; XACN24_14610 [XZA02903.1]
GH6+CBM2 (1): XACN24_02095 [XZA03432.1]
GH9 (1): XACN24_09370 [XZA01989.1]
GH10 (1): XACN24_00185 [XZA04410.1]
GH12 (1): XACN24_04070 [XZA03770.1]
GH13 (2): XACN24_12695 (TreY) [XZA02561.1]; XACN24_03360 [XZA03641.1]
GH15 (1): XACN24_03200 [XZA03617.1]
GH18 (2): XACN24_10640 [XZA04584.1]; XACN24_10820 [XZA02233.1]
GH20 (1): XACN24_10825 [XZA04591.1]
GH23 (3): XACN24_03965 [XZA03754.1]; XACN24_06020 [XZA04102.1]; XACN24_07100 [XZA04287.1]
GH23+CBM50 (2): XACN24_02660 [XZA03526.1]; XACN24_04610 [XZA03857.1]
GH25 (1): XACN24_14700 [XZA02915.1]
GH27 (1): XACN24_09430 [XZA04559.1]
GH28 (2): XACN24_03790 [XZA04464.1]; XACN24_09280 [XZA01971.1]
GH29 (2): XACN24_10860 [XZA02239.1]; XACN24_10815 [XZA02232.1]
GH31 (1): XACN24_05715 [XZA04497.1]
GH33 (1): XACN24_10865 [XZA02240.1]
GH35 (1): XACN24_10850 [XZA02237.1]
GH37 (1): XACN24_14625 (TreA) [XZA02904.1]
GH42 (1): XACN24_14665 [XZA02911.1]
GH43 (2): XACN24_00205 [XZA03114.1]; XACN24_09455 [XZA02004.1]
GH43+CBM91 (1): XACN24_00305 [XZA04413.1]
GH51 (1): XACN24_04470 [XZA03836.1]
GH67 (1): XACN24_00320 [XZA03133.1]
GH73 (1): XACN24_06790 (FlgJ) [XZA04239.1]
GH77 (1): XACN24_12690 (MalQ) [XZA02560.1]
GH92 (1): XACN24_10845 [XZA02236.1]
GH94 (1): XACN24_00425 [XZA03154.1]
GH98+CBM35 (1): XACN24_13685 [XZA02738.1]
GH103 (3): XACN24_09315 [XZA01978.1]; XACN24_15425 [XZA03034.1]; XACN24_03795 (MltB) [XZA03722.1]
GH108 (1): XACN24_08490 [XZA01851.1]
GH121 (1): XACN24_09460 [XZA04561.1]
GH125 (1): XACN24_10840 [XZA02235.1]
GH144 (1): XACN24_06275 [XZA04144.1]
GH146 (1): XACN24_09435 [XZA02001.1]
GH186 (1): XACN24_15615 [XZA03065.1]
GHnc (2): XACN24_08925 [XZA04552.1]; XACN24_15735 [XZA04711.1]
GT1 (2): XACN24_01500 [XZA03332.1]; XACN24_05470 [XZA04008.1]
GT2 (8): XACN24_12995 [XZA02617.1]; XACN24_10685 [XZA02212.1]; XACN24_00705 [XZA03198.1]; XACN24_14015 [XZA02796.1]; XACN24_12665 (MdoH) [XZA02555.1]; XACN24_13245 [XZA02664.1]; XACN24_14540 [XZA02891.1]; XACN24_00545 [XZA03173.1]
GT2+GT2+GTnc (1): XACN24_06685 [XZA04513.1]
GT2+GTnc (1): XACN24_10985 [XZA02262.1]
GT4 (4): XACN24_02540 [XZA03511.1]; XACN24_13295 [XZA02672.1]; XACN24_11205 [XZA02297.1]; XACN24_03435 [XZA03654.1]
GT4+GT4 (1): XACN24_13265 [XZA04622.1]
GT5 (1): XACN24_12680 (GlgA) [XZA02558.1]
GT9 (1): XACN24_02700 [XZA03533.1]
GT19 (1): XACN24_09905 (LpxB) [XZA02080.1]
GT20 (1): XACN24_03195 (OtsA) [XZA03616.1]
GT28 (1): XACN24_13820 (MurG) [XZA04635.1]
GT30 (1): XACN24_03450 (WaaA) [XZA03657.1]
GT41 (1): XACN24_02100 [XZA03433.1]
GT51 (3): XACN24_11500 [XZA02350.1]; XACN24_10980 (MrcB) [XZA02261.1]; XACN24_10695 (MtgA) [XZA04586.1]
GT119 (2): XACN24_13825 (FtsW) [XZA02764.1]; XACN24_03780 (RodA) [XZA03720.1]
GT121 (2): XACN24_14020 [XZA02797.1]; XACN24_03440 [XZA03655.1]
GT136 (1): XACN24_13260 [XZA02667.1]
GTnc (2): XACN24_14025 [XZA04640.1]; XACN24_13000 [XZA02618.1]
PL4 (1): XACN24_04080 [XZA03771.1]
CE8 (1): XACN24_09275 [XZA04558.1]
CE9 (1): XACN24_03955 (NagA) [XZA03752.1]
CE11 (1): XACN24_13790 [XZA02758.1]
CE20 (2): XACN24_00315 [XZA03132.1]; XACN24_05710 [XZA04496.1]
CBM2 (1): XACN24_04075 (fragment) [XZA04680.1]
CBM32 (1): XACN24_06295 [XZA04506.1]
CBM48+GH13 (3): XACN24_12705 (GlgX) [XZA02563.1]; XACN24_12975 (GlgB) [XZA02613.1]; XACN24_12685 (TreZ) [XZA02559.1]
CBM50 (2): XACN24_05545 [XZA04022.1]; XACN24_14050 [XZA02802.1]
CBM63 (1): XACN24_03925 [XZA03746.1]